One subsystem of AGORA2 Aeromonas jandaei Riv2, a genome-scale metabolic model of Aeromonas jandaei Riv2, version 2.01: 7 reactions and 9 genes.

1. arabinose-5-phosphate isomerase, EC 5.3.1.13
   D-ribulose 5-phosphate(2-) <=> D-Arabinose 5-phosphate  (cytosol)
   Genes: g.239699.CDS.3258

2. L-arabinose isomerase, EC 5.3.1.4
   L-arabinose <=> L-Ribulose  (cytosol)
   Genes: g.239699.CDS.1366 or g.239699.CDS.133

3. D ribose aldose ketose isomerase
   D-ribose <=> D-ribulose  (cytosol)
   Genes: g.239699.CDS.780

4. L-ribulose-5-phosphate 3-epimerase, EC 5.1.3.22, 5.-.-.-
   L-Ribulose 5-phosphate <=> L-Xylulose 5-phosphate  (cytosol)
   Genes: g.239699.CDS.2067

5. L-ribulose-phosphate 4-epimerase, EC 5.1.3.4
   L-Ribulose 5-phosphate <=> D-xylulose 5-phosphate(2-)  (cytosol)
   Genes: g.239699.CDS.517

6. UDPglucoseNAD+ oxidoreductase, EC 1.1.1.22
   H2O + 2 NAD+ + UDPglucose <=> 3 H+ + 2 NADH + UDP-D-glucuronate  (cytosol)
   Genes: g.239699.CDS.270 or g.239699.CDS.2665

7. xylose isomerase, EC 5.3.1.5
   aldehydo-D-xylose <=> D-xylulose  (cytosol)
   Genes: g.239699.CDS.3514

Genes: g.239699.CDS.3258, g.239699.CDS.1366, g.239699.CDS.133, g.239699.CDS.780, g.239699.CDS.2067, g.239699.CDS.517, g.239699.CDS.270, g.239699.CDS.2665, g.239699.CDS.3514

Subsystem: Pentose and glucuronate interconversions